One subsystem of EMBL GEMs Psychroserpens jangbogonensis PAMC 27130, a genome-scale metabolic model of Psychroserpens jangbogonensis PAMC 27130: 22 reactions and 24 genes.
The model file names no subsystems; reactions are grouped by the subsystem or pathway that their identifiers have in BiGG, VMH, KEGG or MetaCyc, so a group may be only a fragment of its pathway.

- Ethanol + NADP+ <-> Acetaldehyde + H+ + NADPH in the cytosol. Alcohol dehydrogenase (ethanol, NADP) (EC 1.1.1.1, 1.1.1.184, 1.1.1.2), encoded by WP_033962086.1.
- D-Glycerate 2-phosphate <-> H2O + Phosphoenolpyruvate in the cytosol. Enolase (EC 4.2.1.11), encoded by WP_033960778.1.
- ADP + H+ + Phosphoenolpyruvate -> ATP + Pyruvate in the cytosol. Pyruvate kinase (EC 2.7.1.40), encoded by WP_033959399.1 or WP_033959403.1.
- CoA + NAD+ + Pyruvate -> Acetyl-CoA + CO2 + NADH in the cytosol. Pyruvate dehydrogenase (EC 2.3.1.12), encoded by WP_033959284.1 and WP_033959286.1 and WP_033961213.1 and WP_033961989.1.
- D-Glucose 1-phosphate + H2O -> D-Glucose + Phosphate in the periplasm. Glucose-1-phosphatase (EC 3.1.3.10), encoded by WP_033960575.1.
- NAD+ + Dihydrolipolprotein -> H+ + NADH + Lipoylprotein in the cytosol. Glycine-cleavage complex (EC 1.8.1.4), encoded by WP_033961989.1.
- ATP + D-Glucose -> ADP + D-Glucose 6-phosphate + H+ in the cytosol. Hexokinase (D-glucose:ATP) (EC 2.7.1.2), no gene assigned.
- D-Glucose 6-phosphate <-> D-Fructose 6-phosphate in the cytosol. Glucose-6-phosphate isomerase (EC 5.3.1.9), encoded by WP_033959827.1.
- ATP + D-Fructose 6-phosphate -> ADP + D-Fructose 1,6-bisphosphate + H+ in the cytosol. Phosphofructokinase (EC 2.7.1.11), encoded by WP_033958373.1.
- D-Fructose 1,6-bisphosphate <-> Dihydroxyacetone phosphate + Glyceraldehyde 3-phosphate in the cytosol. Fructose-bisphosphate aldolase (EC 4.1.2.13), encoded by WP_033960128.1.
- Dihydroxyacetone phosphate <-> Glyceraldehyde 3-phosphate in the cytosol. Triose-phosphate isomerase (EC 5.3.1.1), encoded by WP_033956698.1 or WP_033959517.1.
- Glyceraldehyde 3-phosphate + NAD+ + Phosphate <-> 3-Phospho-D-glyceroyl phosphate + H+ + NADH in the cytosol. Glyceraldehyde-3-phosphate dehydrogenase (EC 1.2.1.59), encoded by WP_033958375.1 or WP_033960978.1 or WP_033962321.1.
- 3-Phospho-D-glyceroyl phosphate + H+ + NADPH -> Glyceraldehyde 3-phosphate + NADP+ + Phosphate in the cytosol. Glyceraldehyde-3-phosphate dehydrogenase (NAD(P)+) (phosphorylating) (EC 1.2.1.59), encoded by WP_033960978.1.
- 3-Phospho-D-glycerate + ATP <-> 3-Phospho-D-glyceroyl phosphate + ADP in the cytosol. Phosphoglycerate kinase (EC 2.7.2.3), encoded by WP_033959517.1.
- D-Fructose 1,6-bisphosphate + H2O -> D-Fructose 6-phosphate + Phosphate in the cytosol. Fructose-bisphosphatase (EC 3.1.3.11), encoded by WP_033957249.1.
- GTP + Oxaloacetate -> CO2 + GDP + Phosphoenolpyruvate in the cytosol. PEPCK re (EC 4.1.1.32), encoded by WP_033959892.1.
- D-Glycerate 2-phosphate <-> 3-Phospho-D-glycerate in the cytosol. Phosphoglycerate mutase (EC 5.4.2.12), encoded by WP_033956350.1 or WP_033960182.1.
- Glycogen -> Branching glycogen in the cytosol. 1,4-alpha-glucan branching enzyme (glycogen -> bglycogen) (EC 2.4.1.18), encoded by WP_033960582.1.
- Branching glycogen -> Glycogen in the cytosol. Glycogen debranching enzyme (bglycogen -> glycogen) (EC 2.4.1.18), no gene assigned.
- Glycogen + Phosphate -> D-Glucose 1-phosphate in the cytosol. Glycogen phosphorylase, encoded by WP_033960582.1.
- ATP + D-Glucose 1-phosphate + H+ -> ADPglucose + Diphosphate in the cytosol. Glucose-1-phosphate adenylyltransferase (EC 2.7.7.27), encoded by WP_033960575.1.
- ADPglucose -> ADP + Glycogen + H+ in the cytosol. Glycogen synthase (ADPGlc) (EC 2.4.1.21), encoded by WP_033959147.1 or WP_033960574.1.

Genes: WP_033962086.1, WP_033960778.1, WP_033960128.1, WP_033957249.1, WP_033960575.1, WP_033958375.1, WP_033960978.1, WP_033962321.1, WP_033961989.1, WP_033960582.1, WP_033959147.1, WP_033960574.1, WP_033959284.1, WP_033959286.1, WP_033961213.1, WP_033959892.1, WP_033958373.1, WP_033959827.1, WP_033959517.1, WP_033956350.1, WP_033960182.1, WP_033959399.1, WP_033959403.1, WP_033956698.1

Subsystem: Glycolysis / Gluconeogenesis